A KEGG organism pathway
Organism: Drosophila ananassae (Eukaryotes > Animals > Insects > Diptera)
Genes are placed on KEGG's reference pathway by orthology. The organism may not use every step.

Genes
* Tsp (6497767): cartilage oligomeric matrix protein isoform X1 [K04659]
* 6506053: fibulin-1 isoform X1 [K17307]
* 6495638: nidogen [K06826]
* wb (6497110): laminin subunit alpha-1 isoform X1 [K05637]
* mys (6503981): integrin beta-PS isoform X1 [K05719]
* rhea (6506967): talin-2 isoform X2 [K06271]
* Vinc (6504642): vinculin [K05700]
* 6493807: actin, larval muscle [K05692]
* 6495063: actin-57B [K05692]
* 6496662: actin-42A [K05692]
* 6500386: actin-87E [K05692]
* 6501076: actin, indirect flight muscle [K05692]
* 6504746: actin-5C [K05692]
* Scgalpha (6497452): epsilon-sarcoglycan isoform X1 [K27061]
* Scgbeta (6499834): uncharacterized protein LOC6499834 [K12566]
* 6504676: delta-sarcoglycan [K12563]
* Syn1 (6507266): beta-1-syntrophin isoform X2 [K24064]
* 116655457: sodium/potassium-transporting ATPase subunit alpha [K01539; EC 7.2.2.13]
* Atpalpha (6500777): sodium/potassium-transporting ATPase subunit alpha isoform X1 [K01539; EC 7.2.2.13]
* nrv3 (6497159): sodium/potassium-transporting ATPase subunit beta-2 isoform X2 [K01540]
* nrv2 (6497303): sodium/potassium-transporting ATPase subunit beta-2 isoform X1 [K01540]
* 6497304: sodium/potassium-transporting ATPase subunit beta-1 [K01540]
* alpha-Spec (6507589): spectrin alpha chain isoform X1 [K06114]
* beta-Spec (6503804): spectrin beta chain isoform X2 [K06115]
* kst (6506839): spectrin beta chain, non-erythrocytic 5 isoform X1 [K06115]
* Mlp60A (6494232): muscle LIM protein Mlp84B [K09377]
* Mlp84B (6500108): muscle LIM protein Mlp84B [K09377]
* Mhc (6498172): myosin heavy chain, muscle isoform X8 [K17751]
* zip (6494377): myosin heavy chain, non-muscle isoform X2 [K10352]
* TpnT (6505037): troponin T, skeletal muscle isoform X4 [K12046]
* Tm2 (6494339): tropomyosin-2 [K10374]
* MnM (6493090): muscle M-line assembly protein unc-89 [K12567; EC 2.7.11.1]
* 6507567: titin isoform X1 [K12567; EC 2.7.11.1]
* cpa (6494786): F-actin-capping protein subunit alpha [K10364]
* cpb (6503512): F-actin-capping protein subunit beta [K10365]
* tmod (6505561): tropomodulin isoform X14 [K10370]
* Frl (6507225): formin-like protein isoform X2 [K23957]
* form3 (6507633): FH2 domain-containing protein 1 [K23958]
* DAAM (6504843): disheveled-associated activator of morphogenesis 1 isoform X1 [K04512]
* Eno (6498680): enolase [K01689; EC 4.2.1.11]
* 6506034: ankyrin-3 isoform X3 [K09255]
* 6506409: ankyrin-2 isoform X34 [K09255]
* 6501836: AMP deaminase 2 isoform X9 [K01490; EC 3.5.4.6]
* Msp300 (6497204): nesprin-1 isoform X12 [K19326]
* Tmem43 (6493502): transmembrane protein 43 homolog [K27488]
* LBR (6496109): lamin-B receptor [K19532; EC 1.3.1.70]
* 6494504: lamin-C isoform X2 [K07611]
* 6497960: lamin Dm0 [K07611]

This pathway is Cytoskeleton in muscle cells - Drosophila ananassae.
KEGG pathway dan04820
Class: Cellular Processes > Cell motility

Related pathways
* ECM-receptor interaction; Motor proteins
